Organism: Schrenkiella parvula
Source: MapMan bin assignment (PLAZA 5.0)

Genes assigned to this bin (3):
- Sp2g19730
- SpUn0021_0120
- Sp3g05660

MapMan bin: Protein modification > phosphorylation > protein serine/threonine phosphatase superfamily > PPP Fe-Zn-dependent phosphatase families > PP4-class phosphatase complex > regulatory component PP4R3
Identifier: 18.4.25.1.3.3
Parent bin: Protein modification > phosphorylation > protein serine/threonine phosphatase superfamily > PPP Fe-Zn-dependent phosphatase families > PP4-class phosphatase complex
